AMP biosynthesis via salvage pathway in Pseudonocardia alni

Class: Purine metabolism. Proteins placed by automatic annotation (unreviewed entries).

Sub-pathway: AMP from ADP
Step 1 of 1: adenylate kinase (EC 2.7.4.3). Genes: adk (HDA37_003858, A0A852W3L1)
  AMP + ATP = 2 ADP [RHEA:12973]

Sub-pathway: AMP from adenine
Step 1 of 1: adenine phosphoribosyltransferase (EC 2.4.2.7). Genes: apt (HDA37_005387, A0A852WIC5)
  AMP + diphosphate = 5-phospho-alpha-D-ribose 1-diphosphate + adenine [RHEA:16609]
